Ribosome - Occallatibacter riparius
KEGG pathway orp03010
Organism: Occallatibacter riparius (Prokaryotes > Bacteria > Acidobacteriota > Occallatibacter)
Genes are placed on KEGG's reference pathway by orthology. The organism may not use every step.
Only part of this genome's gene assignments is listed here.
Class: Genetic Information Processing > Translation

[Genes]
- MOP44_27025: 16S ribosomal RNA [K01977]
- MOP44_27010: 23S ribosomal RNA [K01980]
- rplA (MOP44_10530): 50S ribosomal protein L1 [K02863]
- rplK (MOP44_10490): 50S ribosomal protein L11 [K02867]
- rplM (MOP44_16010): 50S ribosomal protein L13 [K02871]
- rplN (MOP44_10095): 50S ribosomal protein L14 [K02874]
- rplO (MOP44_10140): 50S ribosomal protein L15 [K02876]
- rplP (MOP44_10080): 50S ribosomal protein L16 [K02878]
- rplQ (MOP44_10190): 50S ribosomal protein L17 [K02879]
- rplR (MOP44_10125): 50S ribosomal protein L18 [K02881]
- rplS (MOP44_15660): 50S ribosomal protein L19 [K02884]
- rplB (MOP44_10060): 50S ribosomal protein L2 [K02886]
- rplT (MOP44_11005): 50S ribosomal protein L20 [K02887]
- rplU (MOP44_05075): 50S ribosomal protein L21 [K02888]
- MOP44_10055: 50S ribosomal protein L23 [K02892]
- rplX (MOP44_10100): 50S ribosomal protein L24 [K02895]
- rpmA (MOP44_05080): 50S ribosomal protein L27 [K02899]
- rpmB (MOP44_02690): 50S ribosomal protein L28 [K02902]
- rpmC (MOP44_10085): 50S ribosomal protein L29 [K02904]
- rplC (MOP44_10045): 50S ribosomal protein L3 [K02906]
- rpmD (MOP44_10135): 50S ribosomal protein L30 [K02907]
- rpmE (MOP44_18390): 50S ribosomal protein L31 [K02909]
- rpmF (MOP44_09940): 50S ribosomal protein L32 [K02911]
- rpmG (MOP44_10470): 50S ribosomal protein L33 [K02913]
- rpmH (MOP44_02895): 50S ribosomal protein L34 [K02914]
- rpmI (MOP44_11000): 50S ribosomal protein L35 [K02916]
- rpmJ (MOP44_10165): 50S ribosomal protein L36 [K02919]
- rplD (MOP44_10050): 50S ribosomal protein L4 [K02926]
- rplE (MOP44_10105): 50S ribosomal protein L5 [K02931]
- rplF (MOP44_10120): 50S ribosomal protein L6 [K02933]
- rplL (MOP44_10540): 50S ribosomal protein L7/L12 [K02935]
- rplI (MOP44_03625): 50S ribosomal protein L9 [K02939]
- MOP44_10920: 30S ribosomal protein S1 [K02945]
- rpsJ (MOP44_10040): 30S ribosomal protein S10 [K02946]
- rpsK (MOP44_10175): 30S ribosomal protein S11 [K02948]
- rpsL (MOP44_10020): 30S ribosomal protein S12 [K02950]
- rpsM (MOP44_10170): 30S ribosomal protein S13 [K02952]
- MOP44_10110: type Z 30S ribosomal protein S14 [K02954]
- rpsO (MOP44_23645): 30S ribosomal protein S15 [K02956]
- rpsP (MOP44_13175): 30S ribosomal protein S16 [K02959]
- rpsQ (MOP44_10090): 30S ribosomal protein S17 [K02961]
- rpsR (MOP44_03630): 30S ribosomal protein S18 [K02963]
- rpsS (MOP44_10065): 30S ribosomal protein S19 [K02965]
- rpsB (MOP44_16020): 30S ribosomal protein S2 [K02967]
- rpsT (MOP44_11285): 30S ribosomal protein S20 [K02968]
- rpsU (MOP44_08595): 30S ribosomal protein S21 [K02970]
- rpsC (MOP44_10075): 30S ribosomal protein S3 [K02982]
- rpsD (MOP44_10180): 30S ribosomal protein S4 [K02986]
- rpsE (MOP44_10130): 30S ribosomal protein S5 [K02988]
- rpsG (MOP44_10025): 30S ribosomal protein S7 [K02992]
- rpsH (MOP44_10115): 30S ribosomal protein S8 [K02994]
- rpsI (MOP44_16015): 30S ribosomal protein S9 [K02996]
